Organism: Marinomonas profundi. Proteins placed by automatic annotation (unreviewed entries).

Member: phosphatidylglycerol--prolipoprotein diacylglyceryl transferase (EC 2.5.1.145). Genes: lgt (HGG82_10915, A0A847R2N3)
  L-cysteinyl-[prolipoprotein] + a 1,2-diacyl-sn-glycero-3-phospho-(1'-sn-glycerol) = an S-1,2-diacyl-sn-glyceryl-L-cysteinyl-[prolipoprotein] + sn-glycerol 1-phosphate + H(+) [RHEA:56712]

Pathway: lipoprotein biosynthesis (diacylglyceryl transfer) (protein modification) in Marinomonas profundi.
